Organism: Selaginella moellendorffii
Source: MapMan bin assignment (PLAZA 5.0)

Subgroup 1 (1):
SMO116G0267

Subgroup 2 (2):
SMO182G0011, SMO134G0131

Subgroup 3 (4):
SMO117G0320, SMO145G0040, SMO114G0116, SMO270G0116

MapMan bin: Multi-process regulation > phosphatidylinositol and inositol phosphate system > biosynthesis > phosphatidylinositol kinase activities > phosphatidylinositol 4-kinase activities
Identifier: 27.5.1.4.2
Parent bin: Multi-process regulation > phosphatidylinositol and inositol phosphate system > biosynthesis > phosphatidylinositol kinase activities
Child terms with annotated genes: Multi-process regulation > phosphatidylinositol and inositol phosphate system > biosynthesis > phosphatidylinositol kinase activities > phosphatidylinositol 4-kinase activities > phosphatidylinositol 4-kinase (PI4K-alpha) (1); Multi-process regulation > phosphatidylinositol and inositol phosphate system > biosynthesis > phosphatidylinositol kinase activities > phosphatidylinositol 4-kinase activities > phosphatidylinositol 4-kinase (PI4K-beta) (2); Multi-process regulation > phosphatidylinositol and inositol phosphate system > biosynthesis > phosphatidylinositol kinase activities > phosphatidylinositol 4-kinase activities > phosphatidylinositol 4-kinase (PI4K-gamma) (4)
